Polypeptide chain elongation in Sutterella megalosphaeroides

Class: Protein biosynthesis. Proteins placed by automatic annotation (unreviewed entries).

Other members. Genes: efp (SUTMEG_15920, A0A2Z6IAZ9)
